PHAs Metabolism in Isoptericola variabilis JZ7
Subsystem of EMBL GEMs Isoptericola variabilis JZ7, a genome-scale metabolic model of Isoptericola variabilis JZ7. It holds 8 reactions and 1 gene.
The model file names no subsystems; reactions are grouped by the subsystem or pathway that their identifiers have in BiGG, VMH, KEGG or MetaCyc, so a group may be only a fragment of its pathway.

1. 3 Hydroxyacyl ACPCoA Transacylase
   (R)-3-Hydroxydodecanoyl-[acyl-carrier protein] + CoA <-> Acyl carrier protein + (R)-3-Hydroxydodecanoyl-CoA  (cytosol)

2. 3 Hydroxyacyl ACPCoA Transacylase
   (R)-3-Hydroxytetradecanoyl-[acyl-carrier protein] + CoA <-> Acyl carrier protein + (R)-3-hydroxytetradecanoyl-coa  (cytosol)

3. 3 Hydroxyacyl ACPCoA Transacylase
   (R)-3-Hydroxyhexanoyl-[acyl-carrier protein] + CoA <-> Acyl carrier protein + (R)-Hydroxyhexanoyl-CoA  (cytosol)

4. 3 Hydroxyacyl ACPCoA Transacylase
   (R)-3-Hydroxyoctanoyl-[acyl-carrier protein] + CoA <-> Acyl carrier protein + (R)-Hydroxyoctanoyl-CoA  (cytosol)

5. 3R  3 Hydroxyacyl CoANADP oxidoreductase, EC 1.1.1.36
   3-Oxooctanoyl-CoA + H+ + NADPH <-> NADP+ + (R)-Hydroxyoctanoyl-CoA  (cytosol)
   Genes: WP_069984162.1

6. 3R  3 Hydroxyacyl CoANADP oxidoreductase, EC 1.1.1.36
   3-Oxohexanoyl-CoA + H+ + NADPH <-> NADP+ + (R)-Hydroxyhexanoyl-CoA  (cytosol)
   Genes: WP_069984162.1

7. 3R  3 Hydroxyacyl CoANADP oxidoreductase, EC 1.1.1.36
   3-Oxotetradecanoyl-CoA + H+ + NADPH <-> NADP+ + (R)-3-hydroxytetradecanoyl-coa  (cytosol)
   Genes: WP_069984162.1

8. R  Hydroxyacyl CoANADP oxidoreductase
   3-Oxododecanoyl-CoA + H+ + NADPH <-> NADP+ + (R)-3-Hydroxydodecanoyl-CoA  (cytosol)
   Genes: WP_069984162.1